Organism: Candidatus Glomeribacter gigasporarum BEG34. Proteins placed by automatic annotation (unreviewed entries).

Sub-pathway: 7,8-dihydrofolate from 2-amino-4-hydroxy-6-hydroxymethyl-7,8-dihydropteridine diphosphate and 4-aminobenzoate
Step 2 of 2: tetrahydrofolate synthase (EC 6.3.2.17); dihydrofolate synthase (EC 6.3.2.12). Genes: folC (CAGGBEG34_180116, G2J7R2)
  (6S)-5,6,7,8-tetrahydrofolyl-(gamma-L-Glu)(n) + L-glutamate + ATP = (6S)-5,6,7,8-tetrahydrofolyl-(gamma-L-Glu)(n+1) + ADP + phosphate + H(+) [RHEA:10580]
  7,8-dihydropteroate + L-glutamate + ATP = 7,8-dihydrofolate + ADP + phosphate + H(+) [RHEA:23584]
  10-formyltetrahydrofolyl-(gamma-L-Glu)(n) + L-glutamate + ATP = 10-formyltetrahydrofolyl-(gamma-L-Glu)(n+1) + ADP + phosphate + H(+) [RHEA:51904]
  (6R)-5,10-methylenetetrahydrofolyl-(gamma-L-Glu)(n) + L-glutamate + ATP = (6R)-5,10-methylenetetrahydrofolyl-(gamma-L-Glu)(n+1) + ADP + phosphate + H(+) [RHEA:51912]

Sub-pathway: 5,6,7,8-tetrahydrofolate from 7,8-dihydrofolate
Step 1 of 1: dihydrofolate reductase (EC 1.5.1.3). Genes: folA (CAGGBEG34_720002, G2JBY2)
  (6S)-5,6,7,8-tetrahydrofolate + NADP(+) = 7,8-dihydrofolate + NADPH + H(+) [RHEA:15009]

Not placed at a step:
Other members. Genes: folK (CAGGBEG34_250008, G2J9Q9)

Pathway: tetrahydrofolate biosynthesis (cofactor biosynthesis) in Candidatus Glomeribacter gigasporarum BEG34.
